One subsystem of Gut microbiome atlas model msp_0673, a genome-scale metabolic model of unclassified Clostridiales 4 (metagenomic species pangenome msp_0673): 9 reactions.
The model file names no subsystems; reactions are grouped by the subsystem or pathway that their identifiers have in BiGG, VMH, KEGG or MetaCyc, so a group may be only a fragment of its pathway.

- H2O + Glycerophosphocholine -> Glycerol-3-phosphate + Choline in the cytosol. sn-Glycero-3-phosphocholine glycerophosphohydrolase (EC 3.1.4.2, 3.1.4.46), no gene assigned.
- FAD + Glycerol-3-phosphate <-> Glycerone-phosphate + FADH2 in the cytosol. sn-Glycerol-3-phosphate:(acceptor) 2-oxidoreductase (EC 1.1.99.5), no gene assigned.
- NADH + H+ + Glycerone-phosphate -> NAD + Glycerol-3-phosphate in the cytosol. sn-Glycerol-3-phosphate:NAD+ 2-oxidoreductase (EC 1.1.1.8, 1.1.1.94, 1.1.1.261), no gene assigned.
- Glycerol-3-phosphate + CDP-diacylglycerol -> CMP + Phosphatidylglycerophosphate in the cytosol. CDPdiacylglycerol:sn-glycerol-3-phosphate 3-phosphatidyltransferase (EC 2.7.8.5), no gene assigned.
- NADPH + H+ + Glycerone-phosphate -> NADP + Glycerol-3-phosphate in the cytosol. sn-Glycerol-3-phosphate:NADP+ 2-oxidoreductase (EC 1.1.1.261, 1.1.1.94), no gene assigned.
- H2O + Glycerophosphoethanolamine -> Glycerol-3-phosphate + Aminoethanol in the cytosol. sn-Glycero-3-phosphoethanolamine glycerophosphohydrolase (EC 3.1.4.2, 3.1.4.46), no gene assigned.
- CTP + 1,2-diacyl-sn-glycerol 3-phosphate <-> PPi + CDP-diacylglycerol in the cytosol. CTP:phosphatidate cytidyltransferase (EC 2.7.7.41), no gene assigned.
- CDP-diacylglycerol + Phosphatidylglycerol -> CMP + Cardiolipin in the cytosol. rxn06081 (EC 2.7.8.-), no gene assigned.
- H+ + ps_BS -> CO2 + Phosphatidylethanolamine in the cytosol. Phsophatidyl-L-serine carboxy-lyase (EC 4.1.1.65), no gene assigned.

Subsystem: Glycerophospholipid metabolism